Purine biosynthesis in Thermoproteus tenax Kra 1

Genome GCF_000253055.1 (Crenarchaeota); 15 of 20 orthologous groups present.

- PurF, Glutamine phosphoribosylpyrophosphate amidotransferase (COG0034; EC 2.4.2.14): TTX_RS09455 (WP_052883231.1, 428 aa), TTX_RS09460 (WP_014127828.1, 371 aa)
  5-phospho-beta-D-ribosylamine + L-glutamate + diphosphate = 5-phospho-alpha-D-ribose 1-diphosphate + L-glutamine + H2O
- PurD, Phosphoribosylamine-glycine ligase (COG0151; EC 6.3.4.13): TTX_RS09475 (WP_052883232.1, 481 aa)
  5-phospho-beta-D-ribosylamine + glycine + ATP = N(1)-(5-phospho-beta-D-ribosyl)glycinamide + ADP + phosphate + H(+)
- PurN, Folate-dependent phosphoribosylglycinamide formyltransferase (COG0299; EC 2.1.2.2): TTX_RS09495 (WP_014127835.1, 277 aa)
  N(1)-(5-phospho-beta-D-ribosyl)glycinamide + (6R)-10-formyltetrahydrofolate = N(2)-formyl-N(1)-(5-phospho-beta-D-ribosyl)glycinamide + (6S)-5,6,7,8-tetrahydrofolate + H(+)
- PurL1, Phosphoribosylformylglycinamidine (FGAM) synthase, synthetase domain (COG0046; EC 6.3.5.3): TTX_RS09510 (WP_014127838.1, 700 aa)
  N(2)-formyl-N(1)-(5-phospho-beta-D-ribosyl)glycinamide + L-glutamine + ATP + H2O = 2-formamido-N(1)-(5-O-phospho-beta-D-ribosyl)acetamidine + L-glutamate + ADP + phosphate + H(+)
- PurL2, Phosphoribosylformylglycinamidine (FGAM) synthase, glutamine amidotransferase domain (COG0047; EC 6.3.5.3): TTX_RS09465 (WP_014127829.1, 210 aa)
  N(2)-formyl-N(1)-(5-phospho-beta-D-ribosyl)glycinamide + L-glutamine + ATP + H2O = 2-formamido-N(1)-(5-O-phospho-beta-D-ribosyl)acetamidine + L-glutamate + ADP + phosphate + H(+)
- PurS, Phosphoribosylformylglycinamidine (FGAM) synthase, PurS subunit (COG1828; EC 6.3.5.3): TTX_RS09470 (WP_014127830.1, 86 aa)
  N(2)-formyl-N(1)-(5-phospho-beta-D-ribosyl)glycinamide + L-glutamine + ATP + H2O = 2-formamido-N(1)-(5-O-phospho-beta-D-ribosyl)acetamidine + L-glutamate + ADP + phosphate + H(+)
- PurM, Phosphoribosylaminoimidazole (AIR) synthetase (COG0150; EC 6.3.3.1): TTX_RS09485 (WP_014127833.1, 307 aa)
  2-formamido-N(1)-(5-O-phospho-beta-D-ribosyl)acetamidine + ATP = 5-amino-1-(5-phospho-beta-D-ribosyl)imidazole + ADP + phosphate + H(+)
- PurK, Phosphoribosylaminoimidazole carboxylase (NCAIR synthetase) (COG0026; EC 6.3.4.18): TTX_RS09500 (WP_014127836.1, 366 aa), TTX_RS10775 (WP_231818806.1, 99 aa), TTX_RS10780 (WP_014127114.1, 64 aa)
  5-amino-1-(5-phospho-beta-D-ribosyl)imidazole + hydrogencarbonate + ATP = 5-carboxyamino-1-(5-phospho-D-ribosyl)imidazole + ADP + phosphate + 2 H(+)
- PurE, Phosphoribosylcarboxyaminoimidazole (NCAIR) mutase (COG0041; EC 5.4.99.18): TTX_RS09505 (WP_052883234.1, 158 aa)
  5-carboxyamino-1-(5-phospho-D-ribosyl)imidazole + H(+) = 5-amino-1-(5-phospho-D-ribosyl)imidazole-4-carboxylate
- PurC, Phosphoribosylaminoimidazole-succinocarboxamide (SAICAR) synthase (COG0152; EC 6.3.2.6): TTX_RS09480 (WP_052883233.1, 230 aa)
  5-amino-1-(5-phospho-D-ribosyl)imidazole-4-carboxylate + L-aspartate + ATP = (2S)-2-[5-amino-1-(5-phospho-beta-D-ribosyl)imidazole-4-carboxamido]succinate + ADP + phosphate + 2 H(+)
- PurB, Adenylosuccinate lyase (COG0015; EC 4.3.2.2): TTX_RS01340 (WP_014126197.1, 403 aa)
  (1) N(6)-(1,2-dicarboxyethyl)-AMP = fumarate + AMP. (2) (2S)-2-[5-amino-1-(5-phospho-beta-D-ribosyl)imidazole-4-carboxamido]succinate = 5-amino-1-(5-phospho-beta-D-ribosyl)imidazole-4-carboxamide + fumarate
- PurP, Phosphoribosylaminoimidazolecarboxamide-formate ligase (FAICAR synthetase) (COG1759; EC 6.3.4.23): TTX_RS02640 (WP_014126464.1, 347 aa), TTX_RS02645 (WP_052883277.1, 334 aa)
  5-amino-1-(5-phospho-beta-D-ribosyl)imidazole-4-carboxamide + formate + ATP = 5-formamido-1-(5-phospho-D-ribosyl)imidazole-4-carboxamide + ADP + phosphate
- PurA, Adenylosuccinate synthase (COG0104; EC 6.3.4.4): TTX_RS02605 (WP_014126456.1, 334 aa)
  IMP + L-aspartate + GTP = N(6)-(1,2-dicarboxyethyl)-AMP + GDP + phosphate + 2 H(+)
- GuaA1, GMP synthase, glutamine amidotransferase domain (COG0518; EC 6.3.5.2): TTX_RS03780 (WP_014126698.1, 510 aa)
  XMP + L-glutamine + ATP + H2O = GMP + L-glutamate + AMP + diphosphate + 2 H(+)
- GuaA2, GMP synthase, PP-ATPase domain/subunit (COG0519; EC 6.3.5.2): TTX_RS03780 (WP_014126698.1, 510 aa)
  XMP + L-glutamine + ATP + H2O = GMP + L-glutamate + AMP + diphosphate + 2 H(+)
Not found in this genome: PurT (COG0027), PurU (COG0788), PurH (COG0138), PurO (COG3363), GuaB (COG0516)
